Solute transport > primary active transport > P-type ATPase superfamily > P3 family
Asparagus officinalis, MapMan bin assignment (PLAZA 5.0)

Identifier: 24.1.2.3
Parent bin: Solute transport > primary active transport > P-type ATPase superfamily
Child terms with annotated genes: Solute transport > primary active transport > P-type ATPase superfamily > P3 family > P3A-type proton-translocating ATPase (AHA) (13)

Solute transport > primary active transport > P-type ATPase superfamily > P3 family > P3A-type proton-translocating ATPase (AHA) (13):
- evm.TU.AsparagusV1_03.1402.V1.1
- evm.TU.AsparagusV1_03.1964.V1.1
- evm.TU.AsparagusV1_04.3222.V1.1
- evm.TU.AsparagusV1_04.3239.V1.1
- evm.TU.AsparagusV1_05.1658.V1.1
- evm.TU.AsparagusV1_05.2449.V1.1
- evm.TU.AsparagusV1_05.2504.V1.1
- evm.TU.AsparagusV1_05.3342.V1.1
- evm.TU.AsparagusV1_05.3494.V1.1
- evm.TU.AsparagusV1_05.3495.V1.1
- evm.TU.AsparagusV1_07.2857.V1.1
- evm.TU.AsparagusV1_08.784.V1.1
- evm.TU.AsparagusV1_10.998.V1.1
